Organism: Aquilegia coerulea
Source: AcoeruleaCyc enzyme list, placed on PMN pathways by enzyme name (computationally predicted pathway/genome database)

Reactions in order:
1. 2-oxoglutarate + a [2-oxoglutarate dehydrogenase E2 protein] N6-lipoyl-L-lysine + H+ => a [2-oxoglutarate dehydrogenase E2 protein] N6-S-succinyldihydrolipoyl-L-lysine + CO2 (EC 1.2.4.2)
   enzyme: 2-oxoglutarate decarboxylase, encoded by Aqcoe4G024800, Aqcoe1G471400
   follows step 3
2. coenzyme A + a [2-oxoglutarate dehydrogenase E2 protein] N6-S-succinyldihydrolipoyl-L-lysine => succinyl-CoA + a [2-oxoglutarate dehydrogenase E2 protein] N6-dihydrolipoyl-L-lysine (EC 2.3.1.61)
   enzyme: dihydrolipoyltranssuccinylase, encoded by Aqcoe2G219300, Aqcoe3G067700
3. a [2-oxoglutarate dehydrogenase E2 protein] N6-dihydrolipoyl-L-lysine + NAD+ => a [2-oxoglutarate dehydrogenase E2 protein] N6-lipoyl-L-lysine + NADH + H+ (EC 1.8.1.4)
   no enzyme is linked to this step in the database

Genes (4): Aqcoe4G024800, Aqcoe1G471400, Aqcoe2G219300, Aqcoe3G067700

The pathway described above is: 2-oxoglutarate decarboxylation to succinyl-CoA

Identifier: PWY-5084
Synonyms: 2-oxoglutarate dehydrogenase complex; 2-ketoglutarate dehydrogenase complex; 2-oxoglutarate dehydrogenase system; 2-ketoglutarate dehydrogenase system; α-ketoglutarate dehydrogenase system
Pathway class: Respiration
Evidence in the reference record: experimental

Summary (from the reference record of this pathway):
General Information: 2-oxo acid dehydrogenase complexes convert 2-oxo acids to the corresponding acyl-CoA derivatives and produce NADH and CO2 in an irreversible reaction. Five members of this family are known at present, including the pyruvate decarboxylase complex (PDHC, see pyruvate decarboxylation to acetyl CoA), the α-ketoglutarate dehydrogenase complex (OGDHC; this pathway) and the glycine decarboxylase complex (GDHC; see photorespiration). They all function at strategic points in (usually aerobic) catabolic pathways and are subject to stringent control [PMID 9655933]. With the exception of GDHC, the 2-oxo acid dehydrogenase complexes share a common structure. They consist of three main components, namely a 2-oxo acid dehydrogenase (E1), a dihydrolipoamide acyltransferase (E2), and dihydrolipoamide dehydrogenase (E3). In mitochondria, the E1 component is a heterodimer composed of two subunits. E1, which contains a thiamin diphosphate cofactor, catalyzes the binding of the 2-oxo acid to the lipoyl group of E2, which then transfers an acyl group (the nature of the acyl group depends on the particular enzyme) to coenzyme A, forming an acyl-CoA, while reducing the lipoyl group to dihydrolipoyl. E3 then transfers the protons to NAD+, forming NADH and restoring the dihydrolipoyllysine group back to lipoyllysine. The pathway illustrated here presents the reactions catalyzed by the α-ketoglutarate dehydrogenase complex, a key enzyme of the TCA cycle II (plants and fungi). These reactions are summarized by the general reaction 2-oxoglutarate + coenzyme A + NAD+ → succinyl-CoA + CO2 + NADH.
